Sulfate assimilation in Ciconia maguari

Class: Sulfur metabolism. Proteins placed by automatic annotation (unreviewed entries).

Other members. Genes: Papss2 (CICMAG_R13762, A0A7L0AQZ2), Papss1 (CICMAG_R01026, A0A7L0B0Y8)
